# Cellular respiration > pyruvate oxidation > mitochondrial pyruvate dehydrogenase complex

Organism: Salvia bowleyana
Source: MapMan bin assignment (PLAZA 5.0)

Cellular respiration > pyruvate oxidation > mitochondrial pyruvate dehydrogenase complex > component E1 heterodimer (4):
- SalBow2G0501
- SalBow2G2064
- SalBow8G5293
- SalBow5G0745

Cellular respiration > pyruvate oxidation > mitochondrial pyruvate dehydrogenase complex > component E2 (3):
SalBow4G0837, SalBow6G4581, SalBow7G4062

Cellular respiration > pyruvate oxidation > mitochondrial pyruvate dehydrogenase complex > dihydrolipoamide dehydrogenase component E3 (1):
- SalBow5G3375

Cellular respiration > pyruvate oxidation > mitochondrial pyruvate dehydrogenase complex > regulation (1):
- SalBow8G0722

Identifier: 2.2.1
Parent bin: Cellular respiration > pyruvate oxidation
Child terms with annotated genes: Cellular respiration > pyruvate oxidation > mitochondrial pyruvate dehydrogenase complex > component E1 heterodimer (4); Cellular respiration > pyruvate oxidation > mitochondrial pyruvate dehydrogenase complex > component E2 (3); Cellular respiration > pyruvate oxidation > mitochondrial pyruvate dehydrogenase complex > dihydrolipoamide dehydrogenase component E3 (1); Cellular respiration > pyruvate oxidation > mitochondrial pyruvate dehydrogenase complex > regulation (1)
